Riboflavin/FAD biosynthesis in Methanotorris igneus Kol 5

Genome GCF_000214415.1 (Euryarchaeota); 7 of 12 orthologous groups present.

- gch3, Archaeal GTP cyclohydrolase III (COG2429; EC 3.5.4.29): METIG_RS01295 (WP_013798430.1, 270 aa)
  GTP + 3 H2O = 2-amino-5-formylamino-6-(5-phospho-D-ribosylamino)pyrimidin-4(3H)-one + 2 phosphate + 2 H(+)
- ArfB, 2-amino-5-formylamino-6-ribosylaminopyrimidin-4-one 5'-monophosphate deformylase (COG1402; EC 3.5.1.102): METIG_RS04895 (WP_013799130.1, 227 aa)
  2-amino-5-formylamino-6-(5-phospho-D-ribosylamino)pyrimidin-4(3H)-one + H2O = 2,5-diamino-6-(1-D-ribosylamino)pyrimidin-4(3H)-one 5'-phosphate + formate + H(+)
- RibD2, 5-amino-6-(5-phosphoribosylamino)uracil reductase (COG1985; EC 1.1.1.193): METIG_RS02980 (WP_013798766.1, 220 aa)
  5-amino-6-(5-phospho-D-ribitylamino)uracil + NADP(+) = 5-amino-6-(5-phospho-D-ribosylamino)uracil + NADPH + H(+)
- RibB, 3,4-dihydroxy-2-butanone 4-phosphate synthase (COG0108; EC 4.1.99.12): METIG_RS09015 (WP_013799912.1, 228 aa)
  D-ribulose 5-phosphate = (2S)-2-hydroxy-3-oxobutyl phosphate + formate + H(+)
- RibE, 6,7-dimethyl-8-ribityllumazine synthase (COG0054; EC 2.5.1.78): METIG_RS06565 (WP_013799439.1, 139 aa)
  (2S)-2-hydroxy-3-oxobutyl phosphate + 5-amino-6-(D-ribitylamino)uracil = 6,7-dimethyl-8-(1-D-ribityl)lumazine + phosphate + 2 H2O + H(+)
- RibCA, Archaeal riboflavin synthase (COG1731; EC 2.5.1.9): METIG_RS04095 (WP_013798977.1, 156 aa)
  2 6,7-dimethyl-8-(1-D-ribityl)lumazine + H(+) = 5-amino-6-(D-ribitylamino)uracil + riboflavin
- RifK, Archaeal riboflavin kinase (COG1339; EC 2.7.1.161): METIG_RS09010 (WP_013799911.1, 134 aa)
  riboflavin + CTP = CDP + FMN + H(+)
Not found in this genome: ribA (COG0807), RibD1 (COG0117), RibC (COG0307), RibF1 (COG0196), RibL (COG0615)
